Organism: Rubripirellula amarantea. Proteins placed by automatic annotation (unreviewed entries).

Sub-pathway: (S)-lactate from pyruvate
Step 1 of 1: L-lactate dehydrogenase (EC 1.1.1.27). Genes: ldh (Pla22_44590, A0A5C5WGN5)
  (S)-lactate + NAD(+) = pyruvate + NADH + H(+) [RHEA:23444]

Pathway: pyruvate fermentation to lactate (fermentation) in Rubripirellula amarantea.
